Oxidative phosphorylation in Streptomyces pacificus

Class: Energy metabolism. Proteins placed by automatic annotation (unreviewed entries).

Member: cytochrome-c oxidase (EC 7.1.1.9). Genes: ctaD (SCWH03_12540, A0A6A0APV9), ctaD (SCWH03_42700, A0A6A0AYI6)
  4 Fe(II)-[cytochrome c] + O2 + 8 H(+)(in) = 4 Fe(III)-[cytochrome c] + 2 H2O + 4 H(+)(out) [RHEA:11436]
